A KEGG organism pathway
Organism: Flavobacterium pallidum (Prokaryotes > Bacteria > Bacteroidota > Flavobacterium)
The steps and any description are KEGG's general ones. This genome's genes are matched to them by orthology.

[Reactions]
  Succinate semialdehyde => Succinate. Succinate semialdehyde + NAD+ + H2O <=> Succinate + NADH + H+ (R00713, EC 1.2.1.16). Catalysed by succinate-semialdehyde dehydrogenase / glutarate-semialdehyde dehydrogenase: HYN49_10440.
  Succinate semialdehyde => Succinate. Succinate semialdehyde + NADP+ + H2O <=> Succinate + NADPH + H+ (R00714, EC 1.2.1.16, 1.2.1.79). Catalysed by succinate-semialdehyde dehydrogenase / glutarate-semialdehyde dehydrogenase: HYN49_10440.
  L-Glutamate <=> Ammonia + 2-Oxoglutarate. L-Glutamate + NADP+ + H2O <=> 2-Oxoglutarate + Ammonia + NADPH + H+ (R00248, EC 1.4.1.4). Catalysed by glutamate dehydrogenase (NADP+): HYN49_03060.
  L-Glutamate => L-Glutamine. ATP + L-Glutamate + Ammonia <=> ADP + Orthophosphate + L-Glutamine (R00253, EC 6.3.1.2). Catalysed by glutamine synthetase: HYN49_12705.
  L-Glutamine => Ammonia + L-Glutamate. L-Glutamine + H2O <=> L-Glutamate + Ammonia (R00256, EC 6.3.5.5). Catalysed by carbamoyl-phosphate synthase large subunit: HYN49_14775; carbamoyl-phosphate synthase small subunit: HYN49_00485.
  L-Glutamine => Carbamoyl phosphate. 2 ATP + L-Glutamine + HCO3- + H2O <=> 2 ADP + Orthophosphate + L-Glutamate + Carbamoyl phosphate (R00575, EC 6.3.5.5). Catalysed by carbamoyl-phosphate synthase large subunit: HYN49_14775; carbamoyl-phosphate synthase small subunit: HYN49_00485.
  2-Oxoglutaramate => 2-Oxoglutarate. 2-Oxoglutaramate + H2O <=> 2-Oxoglutarate + Ammonia (R00269, EC 3.5.1.3). Catalysed by omega-amidase: HYN49_04235.
  L-Glutamine => D-Glucosamine 6-phosphate. L-Glutamine + D-Fructose 6-phosphate <=> L-Glutamate + D-Glucosamine 6-phosphate (R00768, EC 2.6.1.16). Catalysed by glutamine---fructose-6-phosphate transaminase (isomerizing): glmS (HYN49_05130).
  L-Glutamine => 5-Phosphoribosylamine. 5-Phosphoribosylamine + Diphosphate + L-Glutamate <=> L-Glutamine + 5-Phospho-alpha-D-ribose 1-diphosphate + H2O (R01072, EC 2.4.2.14). Catalysed by amidophosphoribosyltransferase: HYN49_03170.
  (S)-1-Pyrroline-5-carboxylate <=> L-Glutamate. (S)-1-Pyrroline-5-carboxylate + NAD+ + 2 H2O <=> L-Glutamate + NADH + H+ (R00707, EC 1.2.1.88). Catalysed by 1-pyrroline-5-carboxylate dehydrogenase: pruA (HYN49_01620).
  (S)-1-Pyrroline-5-carboxylate <=> L-Glutamate. (S)-1-Pyrroline-5-carboxylate + NADP+ + 2 H2O <=> L-Glutamate + NADPH + H+ (R00708, EC 1.2.1.88). Catalysed by 1-pyrroline-5-carboxylate dehydrogenase: pruA.
  Pyruvate => L-Alanine. L-Alanine + NAD+ + H2O <=> Pyruvate + Ammonia + NADH + H+ (R00396, EC 1.4.1.1). Catalysed by alanine dehydrogenase: HYN49_11620.
  2-Oxosuccinamate => Oxaloacetate. 2-Oxosuccinamate + H2O <=> Oxaloacetate + Ammonia (R00348, EC 3.5.1.3). Catalysed by omega-amidase: HYN49_04235.
  L-Aspartate <=> Oxaloacetate. L-Aspartate + 2-Oxoglutarate <=> Oxaloacetate + L-Glutamate (R00355, EC 2.6.1.1). Catalysed by aspartate aminotransferase: HYN49_01640, HYN49_14380.
  L-Asparagine => L-Aspartate. L-Asparagine + H2O <=> L-Aspartate + Ammonia (R00485, EC 3.5.1.1). Catalysed by L-asparaginase: HYN49_02135; L-asparaginase / beta-aspartyl-peptidase: HYN49_08850.
  L-Aspartate <=> D-Aspartate (R00491, EC 5.1.1.13). Catalysed by aspartate racemase: HYN49_10680.
  L-Aspartate <=> L-Asparagine. ATP + L-Aspartate + L-Glutamine + H2O <=> AMP + Diphosphate + L-Asparagine + L-Glutamate (R00578, EC 6.3.5.4). Catalysed by asparagine synthase (glutamine-hydrolysing): HYN49_14440, asnB (HYN49_07000), asnB (HYN49_07950).
  L-Aspartate => N6-(1,2-Dicarboxyethyl)-AMP. GTP + IMP + L-Aspartate <=> GDP + Orthophosphate + N6-(1,2-Dicarboxyethyl)-AMP (R01135, EC 6.3.4.4). Catalysed by adenylosuccinate synthase: HYN49_14615.
  N6-(1,2-Dicarboxyethyl)-AMP => Fumarate. N6-(1,2-Dicarboxyethyl)-AMP <=> Fumarate + AMP (R01083, EC 4.3.2.2). Catalysed by adenylosuccinate lyase: HYN49_09790.
  L-Aspartate => N-Carbamoyl-L-aspartate. Carbamoyl phosphate + L-Aspartate <=> Orthophosphate + N-Carbamoyl-L-aspartate (R01397, EC 2.1.3.2). Catalysed by aspartate carbamoyltransferase catalytic subunit: HYN49_14090.

The pathway described above: Alanine, aspartate and glutamate metabolism - Flavobacterium pallidum
KEGG pathway fpal00250
Class: Metabolism > Amino acid metabolism
